Organism: Candidatus Nitrosopumilus koreensis AR1, genome GCF_000299365.1 (Nitrososphaerota); 2 of 11 orthologous groups of one pathway present.

- Gdh, Glucose 1-dehydrogenase (COG1063; EC 1.1.1.47): NKOR_RS01760 (WP_014962641.1, 316 aa), NKOR_RS06425 (WP_014963554.1, 342 aa)
- GckA, Glycerate 2-kinase (COG2379; EC 2.7.1.165): NKOR_RS06575 (WP_232212278.1, 331 aa), NKOR_RS10385 (WP_232212279.1, 90 aa)
Not found in this genome: Gld (COG2303), Gnl (COG3386), GntK (COG3265), GntF (COG1070), Gad (COG4948), CutA (COG1529), CutB (COG1319), CutC (COG2080), GarK (COG1929)

Pathway or system: Non-phosphorylated Entner-Doudoroff pathway.
